Ubiquinone biosynthesis in Burkholderia lata

Class: Cofactor biosynthesis. Proteins placed by automatic annotation (unreviewed entries).

Other members. Genes: ubiK (Bcep18194_A6196, Q39CM6), ubiJ (Bcep18194_A6057, Q39D15), ubiB (Bcep18194_A6056, Q39D16), Bcep18194_A3780 (Q39JI5), Bcep18194_A3612 (Q39K03)
